(R)-pantothenate biosynthesis in Hyphomonas oceanitis SCH89

Class: Cofactor biosynthesis. Proteins placed by automatic annotation (unreviewed entries).

Sub-pathway: (R)-pantoate from 3-methyl-2-oxobutanoate
Step 1 of 2: 3-methyl-2-oxobutanoate hydroxymethyltransferase (EC 2.1.2.11). Genes: panB (HOC_06838, A0A059G940)
  (6R)-5,10-methylene-5,6,7,8-tetrahydrofolate + 3-methyl-2-oxobutanoate + H2O = 2-dehydropantoate + (6S)-5,6,7,8-tetrahydrofolate [RHEA:11824]

Sub-pathway: beta-alanine from L-aspartate
Step 1 of 1: aspartate 1-decarboxylase (EC 4.1.1.11). Genes: panD (HOC_00525, A0A059GC48)
  L-aspartate + H(+) = beta-alanine + CO2 [RHEA:19497]

Sub-pathway: (R)-pantothenate from (R)-pantoate and beta-alanine
Step 1 of 1: pantoate--beta-alanine ligase (AMP-forming) (EC 6.3.2.1). Genes: panC (HOC_17174, A0A059G3E0)
  (R)-pantoate + beta-alanine + ATP = (R)-pantothenate + AMP + diphosphate + H(+) [RHEA:10912]
